L-phenylalanine degradation in Xanthomonas graminis pv. arrhenatheri LMG 727

Class: Amino-acid degradation. Proteins placed by automatic annotation (unreviewed entries).

Sub-pathway: acetoacetate and fumarate from L-phenylalanine
Step 1 of 6: phenylalanine 4-monooxygenase (EC 1.14.16.1). Genes: phhA (XTALMG727_2757, A0A0K2ZUV8)
  (6R)-L-erythro-5,6,7,8-tetrahydrobiopterin + L-phenylalanine + O2 = (4aS,6R)-4a-hydroxy-L-erythro-5,6,7,8-tetrahydrobiopterin + L-tyrosine [RHEA:20273]
Step 4 of 6: homogentisate 1,2-dioxygenase (EC 1.13.11.5). Genes: hmgA (XTALMG727_1300, A0A0K2ZK91)
  homogentisate + O2 = 4-maleylacetoacetate + H(+) [RHEA:15449]
